Organism: Arabidopsis thaliana
Source: MapMan bin assignment (MapMan store resource 532)

Genes assigned to this bin (1):
- PLDDELTA (phospholipase D delta)

MapMan bin: Lipid metabolism > glycerolipid metabolism > glycerolipid degradation > phospholipase activities > phospholipase D activities > phospholipase D (PLD-delta)
Identifier: 5.2.10.2.4.3
Parent bin: Lipid metabolism > glycerolipid metabolism > glycerolipid degradation > phospholipase activities > phospholipase D activities
